Peptidoglycan recycling in Granulosicoccus antarcticus IMCC3135

Class: Cell wall biogenesis. Proteins placed by automatic annotation (unreviewed entries).

Member: anhydro-N-acetylmuramic acid kinase (EC 2.7.1.170). Genes: anmK (IMCC3135_14755, A0A2Z2NNP6)
  1,6-anhydro-N-acetyl-beta-muramate + ATP + H2O = N-acetyl-D-muramate 6-phosphate + ADP + H(+) [RHEA:24952]
